Organism: Ceratophyllum demersum
Source: MapMan bin assignment (PLAZA 5.0)

Genes assigned to this bin (20):
CDE03G0496, CDE03G0490, CDE03G0006, CDE03G0019, CDE01G0448, CDE12G0583, CDE04G3338, CDE03G0380, CDE01G0184, CDE05G3679, CDE02G0182, CDE05G2588, CDE03G0217, CDE05G0965, CDE05G1465, CDE04G2073, CDE02G3871, CDE03G0103, CDE03G0164, CDE02G4058

MapMan bin: Solute transport > channels > ligand-gated cation channel (GLR)
Identifier: 24.3.9
Parent bin: Solute transport > channels
